Organism: Panicum hallii var. hallii ("HAL2")

Inferred computationally, by protein orthology, from the curated rice pathway; names of forms and residue numbers follow that pathway's proteins.

Steps (the source gives no order; links and order are inferred where one step's product is used by another):

(1) PIN2 [endosome] PIN2 [plasma membrane]
Inputs: PIN2 (GQ55_4G059600) [endosome]
Outputs: GQ55_4G059600 [plasma membrane]
Positive regulators: VLN2 (GQ55_9G470900) [cytosol]
Followed by: step 2

(2) Auxin efflux transport (plasma membrane)
Inputs: IAA(-) [cytosol]
Outputs: IAA(-) [periplasmic space]
Catalysed by: GQ55_4G059600 [plasma membrane]
Where:
  IAA(-) = indole-3-acetate
Follows, from another pathway: Polar auxin transport

(3) Interaction between OsPIL15 and pfr
Inputs: GQ55_9G500400 [nucleoplasm] + PIL15 (GQ55_5G405800) [nucleoplasm]
Outputs: PIL15-PfrB
Where:
  PIL15-PfrB = complex of GQ55_9G500400, PIL15 (GQ55_5G405800)

Members (4): GQ55_4G059600, GQ55_5G405800, GQ55_9G470900, GQ55_9G500400

Name of the pathway: Gravity sensing and statolith sedimentation
Plant Reactome R-PHH-9924494; GO: gravitropism (GO:0009630)

Parent pathway: Root gravitropism; Shoot gravitropism: development, growth, and architecture of shoot in response to gravity